# Valine, leucine and isoleucine degradation - Moraxella haemolytica
KEGG pathway mhac00280
Organism: Moraxella haemolytica (Prokaryotes > Bacteria > other Gammaproteobacteria > Moraxella)
Projected from a reference pathway through KEGG orthologs, so not all of it need apply to this organism.
Class: Metabolism > Amino acid metabolism

Leucine degradation, leucine => acetoacetate + acetyl-CoA (module M00036, partly present)
(1) L-Leucine <=> 4-Methyl-2-oxopentanoate. L-Leucine + 2-Oxoglutarate <=> 4-Methyl-2-oxopentanoate + L-Glutamate (R01090, EC 2.6.1.42). Catalysed by branched-chain amino acid aminotransferase: LU276_05350.
(2) 4-Methyl-2-oxopentanoate + Enzyme N6-(lipoyl)lysine => [Dihydrolipoyllysine-residue (2-methylpropanoyl)transferase] S-(3-methylbutanoyl)dihydrolipoyllysine. Reaction R07601 then R07602. No gene is listed for this step.
(3) [Dihydrolipoyllysine-residue (2-methylpropanoyl)transferase] S-(3-methylbutanoyl)dihydrolipoyllysine => 3-Methylbutanoyl-CoA + Enzyme N6-(dihydrolipoyl)lysine. Reaction R04097. No gene is listed for this step.
(4) Enzyme N6-(dihydrolipoyl)lysine => Enzyme N6-(lipoyl)lysine. Enzyme N6-(dihydrolipoyl)lysine + NAD+ <=> Enzyme N6-(lipoyl)lysine + NADH + H+ (R07618, EC 1.8.1.4). Catalysed by dihydrolipoyl dehydrogenase: lpdA (LU276_00325).
(5) From the product of step 3: 3-Methylbutanoyl-CoA => 3-Methylcrotonyl-CoA. 3-Methylbutanoyl-CoA + FAD <=> 3-Methylcrotonyl-CoA + FADH2 (R04095, EC 1.3.8.4). Catalysed by isovaleryl-CoA dehydrogenase: LU276_09790.
(6) 3-Methylcrotonyl-CoA => 3-Methylglutaconyl-CoA. ATP + 3-Methylcrotonyl-CoA + HCO3- <=> ADP + Orthophosphate + 3-Methylglutaconyl-CoA (R04138, EC 6.4.1.4). Catalysed by 3-methylcrotonyl-CoA carboxylase alpha subunit: LU276_09805; 3-methylcrotonyl-CoA carboxylase beta subunit: LU276_09795.
(7) 3-Methylglutaconyl-CoA <=> (S)-3-Hydroxy-3-methylglutaryl-CoA. (S)-3-Hydroxy-3-methylglutaryl-CoA <=> 3-Methylglutaconyl-CoA + H2O (R02085, EC 4.2.1.18). Catalysed by methylglutaconyl-CoA hydratase: LU276_09800.
(8) (S)-3-Hydroxy-3-methylglutaryl-CoA => Acetoacetate. (S)-3-Hydroxy-3-methylglutaryl-CoA <=> Acetyl-CoA + Acetoacetate (R01360, EC 4.1.3.4). Catalysed by hydroxymethylglutaryl-CoA lyase: LU276_09810.

Further reactions
* 2-Methylbut-2-enoyl-CoA => (2S,3S)-3-Hydroxy-2-methylbutanoyl-CoA. (2S,3S)-3-Hydroxy-2-methylbutanoyl-CoA <=> 2-Methylbut-2-enoyl-CoA + H2O (R04204, EC 4.2.1.17). Catalysed by 3-hydroxyacyl-CoA dehydrogenase / enoyl-CoA hydratase / 3-hydroxybutyryl-CoA epimerase / enoyl-CoA isomerase: fadB (LU276_00395).
* (2S,3S)-3-Hydroxy-2-methylbutanoyl-CoA <=> 2-Methylacetoacetyl-CoA. (2S,3S)-3-Hydroxy-2-methylbutanoyl-CoA + NAD+ <=> 2-Methylacetoacetyl-CoA + NADH + H+ (R04203, EC 1.1.1.35). Catalysed by 3-hydroxyacyl-CoA dehydrogenase / enoyl-CoA hydratase / 3-hydroxybutyryl-CoA epimerase / enoyl-CoA isomerase: fadB.
* 2-Methylacetoacetyl-CoA => Propanoyl-CoA + Acetyl-CoA. Propanoyl-CoA + Acetyl-CoA <=> CoA + 2-Methylacetoacetyl-CoA (R00927, EC 2.3.1.16). Catalysed by acetyl-CoA acyltransferase: fadA (LU276_00400).
* Acetyl-CoA <=> Acetoacetyl-CoA. 2 Acetyl-CoA <=> CoA + Acetoacetyl-CoA (R00238, EC 2.3.1.16, 2.3.1.9). Catalysed by acetyl-CoA C-acetyltransferase: LU276_03300; acetyl-CoA acyltransferase: fadA.
* 2-Methylprop-2-enoyl-CoA => (S)-3-Hydroxyisobutyryl-CoA. 2-Methylprop-2-enoyl-CoA + H2O <=> (S)-3-Hydroxyisobutyryl-CoA (R04224, EC 4.2.1.17). Catalysed by 3-hydroxyacyl-CoA dehydrogenase / enoyl-CoA hydratase / 3-hydroxybutyryl-CoA epimerase / enoyl-CoA isomerase: fadB.
* 3-Methylcrotonyl-CoA <=> 3-Hydroxyisovaleryl-CoA. 3-Hydroxyisovaleryl-CoA <=> 3-Methylcrotonyl-CoA + H2O (R04137, EC 4.2.1.17). Catalysed by 3-hydroxyacyl-CoA dehydrogenase / enoyl-CoA hydratase / 3-hydroxybutyryl-CoA epimerase / enoyl-CoA isomerase: fadB.
* Acetoacetate <=> Acetoacetyl-CoA. Succinyl-CoA + Acetoacetate <=> Succinate + Acetoacetyl-CoA (R00410, EC 2.8.3.5). Catalysed by 3-oxoacid CoA-transferase subunit A: LU276_09085; 3-oxoacid CoA-transferase subunit B: LU276_09080.
* L-Valine <=> 3-Methyl-2-oxobutanoic acid. L-Valine + 2-Oxoglutarate <=> 3-Methyl-2-oxobutanoic acid + L-Glutamate (R01214, EC 2.6.1.42). Catalysed by branched-chain amino acid aminotransferase: LU276_05350.
* L-Isoleucine <=> (S)-3-Methyl-2-oxopentanoic acid. L-Isoleucine + 2-Oxoglutarate <=> (S)-3-Methyl-2-oxopentanoic acid + L-Glutamate (R02199, EC 2.6.1.42). Catalysed by branched-chain amino acid aminotransferase: LU276_05350.
* L-3-Aminoisobutanoate <=> (S)-Methylmalonate semialdehyde. L-3-Aminoisobutanoate + 2-Oxoglutarate <=> (S)-Methylmalonate semialdehyde + L-Glutamate (R04188, EC 2.6.1.22). Catalysed by 4-aminobutyrate aminotransferase / (S)-3-amino-2-methylpropionate transaminase / 5-aminovalerate transaminase: gabT (LU276_01490).

Compounds on the reference map, across all species
Acetyl-CoA; Thiamin diphosphate; Succinyl-CoA; Propanoyl-CoA; L-Leucine; 3-Methyl-2-oxobutanoic acid; Acetoacetate; L-Valine; 4-Methyl-2-oxopentanoate; Acetoacetyl-CoA; 2-Methyl-3-oxopropanoate; (S)-3-Hydroxy-3-methylglutaryl-CoA; L-Isoleucine; 2-Methylpropanoyl-CoA; (S)-3-Methyl-2-oxopentanoic acid; (S)-Methylmalonyl-CoA; (R)-3-Amino-2-methylpropanoate; (R)-Methylmalonyl-CoA; Methylmalonate; 3-Methylbutanoyl-CoA; 3-Methylcrotonyl-CoA; 3-Methylglutaconyl-CoA; L-3-Aminoisobutanoate; 2-Methylacetoacetyl-CoA; 2-Methylbut-2-enoyl-CoA; 2-Methylprop-2-enoyl-CoA; (2S,3S)-3-Hydroxy-2-methylbutanoyl-CoA; Branched chain fatty acid; 3-Hydroxyisovaleryl-CoA; (S)-3-Hydroxyisobutyryl-CoA; (S)-3-Hydroxyisobutyrate; (S)-Methylmalonate semialdehyde; Enzyme N6-(lipoyl)lysine; Enzyme N6-(dihydrolipoyl)lysine; 3-Methyl-1-hydroxybutyl-ThPP; [Dihydrolipoyllysine-residue (2-methylpropanoyl)transferase] S-(3-methylbutanoyl)dihydrolipoyllysine; 2-Methyl-1-hydroxypropyl-ThPP; [Dihydrolipoyllysine-residue (2-methylpropanoyl)transferase] S-(2-methylpropanoyl)dihydrolipoyllysine; 2-Methyl-1-hydroxybutyl-ThPP; [Dihydrolipoyllysine-residue (2-methylpropanoyl)transferase] S-(2-methylbutanoyl)dihydrolipoyllysine; (S)-2-Methylbutanoyl-CoA; 3-Hydroxyisovalerate

Related pathways
* Citrate cycle (TCA cycle); Pyrimidine metabolism; Valine, leucine and isoleucine biosynthesis; Propanoate metabolism; Terpenoid backbone biosynthesis
